# Valine, leucine and isoleucine biosynthesis - Anoxybacillus ayderensis
KEGG pathway aayd00290
Organism: Anoxybacillus ayderensis (Prokaryotes > Bacteria > Bacilli > Anoxybacillus)
The steps and any description are KEGG's general ones. This genome's genes are matched to them by orthology.
Only part of this genome's gene assignments is listed here.
Class: Metabolism > Amino acid metabolism

## Valine/isoleucine biosynthesis, pyruvate => valine / 2-oxobutanoate => isoleucine (module M00019, complete in this genome)
(1) Pyruvate => (S)-2-Acetolactate. (S)-2-Acetolactate + CO2 <=> 2 Pyruvate (R00226, EC 2.2.1.6). Catalysed by acetolactate synthase I/II/III large subunit: ilvB (B379_10805), B379_14085; acetolactate synthase I/III small subunit: B379_10810.
(2) (S)-2-Acetolactate <=> 3-Hydroxy-3-methyl-2-oxobutanoic acid (R05071, EC 1.1.1.86). Catalysed by ketol-acid reductoisomerase: B379_10815.
(3) 3-Hydroxy-3-methyl-2-oxobutanoic acid <=> (R)-2,3-Dihydroxy-3-methylbutanoate. (R)-2,3-Dihydroxy-3-methylbutanoate + NADP+ <=> 3-Hydroxy-3-methyl-2-oxobutanoic acid + NADPH + H+ (R04440, EC 1.1.1.86). Catalysed by ketol-acid reductoisomerase: B379_10815.
- Alternative to steps 2-3: (S)-2-Acetolactate => (R)-2,3-Dihydroxy-3-methylbutanoate. (R)-2,3-Dihydroxy-3-methylbutanoate + NADP+ <=> (S)-2-Acetolactate + NADPH + H+ (R04439, EC 1.1.1.86). Catalysed by ketol-acid reductoisomerase: B379_10815.
(4) (R)-2,3-Dihydroxy-3-methylbutanoate => 3-Methyl-2-oxobutanoic acid. (R)-2,3-Dihydroxy-3-methylbutanoate <=> 3-Methyl-2-oxobutanoic acid + H2O (R04441, EC 4.2.1.9). Catalysed by dihydroxy-acid dehydratase: ilvD (B379_14050).
(5) 3-Methyl-2-oxobutanoic acid => L-Valine. L-Valine + 2-Oxoglutarate <=> 3-Methyl-2-oxobutanoic acid + L-Glutamate (R01214, EC 2.6.1.42). Catalysed by branched-chain amino acid aminotransferase: B379_10800.
(6) New starting compound: 2-Oxobutanoate => (S)-2-Aceto-2-hydroxybutanoate. Pyruvate + 2-Oxobutanoate <=> (S)-2-Aceto-2-hydroxybutanoate + CO2 (R08648, EC 2.2.1.6). Catalysed by acetolactate synthase I/II/III large subunit: ilvB, B379_14085; acetolactate synthase I/III small subunit: B379_10810.
(7) (S)-2-Aceto-2-hydroxybutanoate <=> (R)-3-Hydroxy-3-methyl-2-oxopentanoate (R05069, EC 1.1.1.86). Catalysed by ketol-acid reductoisomerase: B379_10815.
(8) (R)-3-Hydroxy-3-methyl-2-oxopentanoate <=> (R)-2,3-Dihydroxy-3-methylpentanoate. (R)-2,3-Dihydroxy-3-methylpentanoate + NADP+ <=> (R)-3-Hydroxy-3-methyl-2-oxopentanoate + NADPH + H+ (R05068, EC 1.1.1.86). Catalysed by ketol-acid reductoisomerase: B379_10815.
(9) (R)-2,3-Dihydroxy-3-methylpentanoate => (S)-3-Methyl-2-oxopentanoic acid. (R)-2,3-Dihydroxy-3-methylpentanoate <=> (S)-3-Methyl-2-oxopentanoic acid + H2O (R05070, EC 4.2.1.9). Catalysed by dihydroxy-acid dehydratase: ilvD.
(10) (S)-3-Methyl-2-oxopentanoic acid => L-Isoleucine. L-Isoleucine + 2-Oxoglutarate <=> (S)-3-Methyl-2-oxopentanoic acid + L-Glutamate (R02199, EC 2.6.1.42). Catalysed by branched-chain amino acid aminotransferase: B379_10800.

## Leucine biosynthesis, 2-oxoisovalerate => 2-oxoisocaproate (module M00432, complete in this genome)
(1) 3-Methyl-2-oxobutanoic acid + Acetyl-CoA => alpha-Isopropylmalate. alpha-Isopropylmalate + CoA <=> Acetyl-CoA + 3-Methyl-2-oxobutanoic acid + H2O (R01213, EC 2.3.3.13). Catalysed by 2-isopropylmalate synthase: B379_10820.
(2) alpha-Isopropylmalate <=> (2R,3S)-3-Isopropylmalate. alpha-Isopropylmalate <=> 2-Isopropylmaleate + H2O (R03968, EC 4.2.1.33). Catalysed by 3-isopropylmalate/(R)-2-methylmalate dehydratase large subunit: leuC (B379_10830); 3-isopropylmalate/(R)-2-methylmalate dehydratase small subunit: leuD (B379_10835). Then: (2R,3S)-3-Isopropylmalate <=> 2-Isopropylmaleate + H2O (R04001, EC 4.2.1.33). Catalysed by 3-isopropylmalate/(R)-2-methylmalate dehydratase large subunit: leuC; 3-isopropylmalate/(R)-2-methylmalate dehydratase small subunit: leuD.
(3) (2R,3S)-3-Isopropylmalate => 4-Methyl-2-oxopentanoate. (2R,3S)-3-Isopropylmalate + NAD+ <=> (2S)-2-Isopropyl-3-oxosuccinate + NADH + H+ (R04426, EC 1.1.1.85). Catalysed by 3-isopropylmalate dehydrogenase: leuB (B379_10825). Then: 4-Methyl-2-oxopentanoate + CO2 <=> (2S)-2-Isopropyl-3-oxosuccinate (R01652). Non-enzymatic.

## Isoleucine biosynthesis, pyruvate => 2-oxobutanoate (module M00535, partly present)
(1) Pyruvate => (R)-2-Methylmalate. Reaction R07399.
(2) (R)-2-Methylmalate => 2-Methylmaleate. (R)-2-Methylmalate <=> 2-Methylmaleate + H2O (R03896, EC 4.2.1.35). Catalysed by 3-isopropylmalate/(R)-2-methylmalate dehydratase large subunit: leuC; 3-isopropylmalate/(R)-2-methylmalate dehydratase small subunit: leuD.
(3) 2-Methylmaleate => D-erythro-3-Methylmalate. 2-Methylmaleate + H2O <=> D-erythro-3-Methylmalate (R03898, EC 4.2.1.35). Catalysed by 3-isopropylmalate/(R)-2-methylmalate dehydratase large subunit: leuC; 3-isopropylmalate/(R)-2-methylmalate dehydratase small subunit: leuD.
(4) D-erythro-3-Methylmalate => 2-Oxobutanoate. 2-Oxobutanoate + CO2 + NADH + H+ <=> D-erythro-3-Methylmalate + NAD+ (R00994, EC 1.1.1.85). Catalysed by 3-isopropylmalate dehydrogenase: leuB.

## Further reactions
- 3-Methyl-2-oxobutanoic acid => L-Valine. L-Valine + H2O + NAD+ <=> 3-Methyl-2-oxobutanoic acid + Ammonia + NADH + H+ (R01434, EC 1.4.1.9). Catalysed by leucine dehydrogenase: B379_12385.
- (S)-3-Methyl-2-oxopentanoic acid => L-Isoleucine. L-Isoleucine + NAD+ + H2O <=> (S)-3-Methyl-2-oxopentanoic acid + Ammonia + NADH + H+ (R02196, EC 1.4.1.9). Catalysed by leucine dehydrogenase: B379_12385.
- L-Leucine <=> 4-Methyl-2-oxopentanoate. L-Leucine + H2O + NAD+ <=> 4-Methyl-2-oxopentanoate + Ammonia + NADH + H+ (R01088, EC 1.4.1.9). Catalysed by leucine dehydrogenase: B379_12385.
- L-Leucine <=> 4-Methyl-2-oxopentanoate. L-Leucine + 2-Oxoglutarate <=> 4-Methyl-2-oxopentanoate + L-Glutamate (R01090, EC 2.6.1.42). Catalysed by branched-chain amino acid aminotransferase: B379_10800.

## Modules complete in this genome
- Valine/isoleucine biosynthesis, pyruvate => valine / 2-oxobutanoate => isoleucine (M00019)
- Isoleucine biosynthesis, threonine => 2-oxobutanoate => isoleucine (M00570)
- Leucine biosynthesis, 2-oxoisovalerate => 2-oxoisocaproate (M00432)
